N-glycan degradation in Colletotrichum tanaceti

Class: Glycan metabolism. Proteins placed by automatic annotation (unreviewed entries).

Other members. Genes: mndB (CTA1_12315, A0A4U6XJ72), man9 (CTA1_10665, A0A4U6XKM2)
